Pathway: Carbon fixation pathways in prokaryotes - Enterobacterales bacterium endosymbiont of Anomoneura mori
KEGG pathway ebo00720
Organism: Enterobacterales bacterium endosymbiont of Anomoneura mori (Prokaryotes > Bacteria > Enterobacteria > unclassified Enterobacterales)
Genes are placed on KEGG's reference pathway by orthology. The organism may not use every step.
Only part of this genome's gene assignments is listed here.
Class: Metabolism > Energy metabolism

[Phosphate acetyltransferase-acetate kinase pathway, acetyl-CoA => acetate (module M00579, complete in this genome)]
1) Acetyl-CoA <=> Acetyl phosphate. Acetyl-CoA + Orthophosphate <=> CoA + Acetyl phosphate (R00230, EC 2.3.1.8). Catalysed by phosphate acetyltransferase: SSAmo_0770.
2) Acetyl phosphate <=> Acetate. ATP + Acetate <=> ADP + Acetyl phosphate (R00315, EC 2.7.2.1). Catalysed by acetate kinase: ackA (SSAmo_0760).

[Modules complete in this genome]
Phosphate acetyltransferase-acetate kinase pathway, acetyl-CoA => acetate (M00579)
